Gut microbiome atlas model msp_0727: Fatty Acid Degradation
Organism: unclassified Clostridiales 4 (metagenomic species pangenome msp_0727)
4 reactions.
The model file names no subsystems; reactions are grouped by the subsystem or pathway that their identifiers have in BiGG, VMH, KEGG or MetaCyc, so a group may be only a fragment of its pathway.

1. Butanoyl-CoA:oxygen 2-oxidoreductase (rxn00872), EC 1.3.3.6, 1.3.99.2, 1.3.99.3, 1.3.99.-
   Crotonyl-CoA + FADH2 → FAD + Butyryl-CoA  (cytosol)

2. Hexanoyl-CoA:(acceptor) 2,3-oxidoreductase (rxn03251), EC 1.3.3.6, 1.3.99.2, 1.3.99.3, 1.3.99.13, 1.3.99.-
   FADH2 + (2E)-Hexenoyl-CoA → FAD + Hexanoyl-CoA  (cytosol)

3. primary_alcohol:NAD+ oxidoreductase (rxn05871), EC 1.1.1.1, 1.1.1.71
   NADH + H+ + RCHO → NAD + 1-Alcohol  (cytosol)

4. Rubredoxin:NAD+ oxidoreductase (rxn06071), EC 1.18.1.1, 1.18.1.4
   NAD + Reduced rubredoxin ⇌ NADH + H+ + Oxidized rubredoxin  (cytosol)